MapMan bin: Photosynthesis > photophosphorylation > photosystem II > PS-II complex > oxygen-evolving center (OEC) extrinsic components > component OEC33/PsbO
Species: Manihot esculenta
Database: MapMan bin assignment (MapMan store resource 540)
Identifier: 1.1.1.2.2.1
Parent bin: Photosynthesis > photophosphorylation > photosystem II > PS-II complex > oxygen-evolving center (OEC) extrinsic components

Genes assigned to this bin (2):
- LOC122721392 (oxygen-evolving enhancer protein 1, chloroplastic)
- LOC110630259 (oxygen-evolving enhancer protein 1, chloroplastic)
